Alanine and Aspartate Metabolism in Stappia indica SBBC 49
Subsystem of EMBL GEMs Stappia indica SBBC 49, a genome-scale metabolic model of Stappia indica SBBC 49. It holds 8 reactions and 18 genes.
The model file names no subsystems; reactions are grouped by the subsystem or pathway that their identifiers have in BiGG, VMH, KEGG or MetaCyc, so a group may be only a fragment of its pathway.

- L-Alanine <-> D-Alanine in the cytosol. Alanine racemase (EC 5.1.1.1), encoded by WP_067218066.1.
- D-Alanine + FAD + H2O -> FADH2 + Ammonium + Pyruvate in the cytosol. D-Amino acid dehydrogenase (EC 1.4.99.1), encoded by WP_067221226.1.
- 2-Oxoglutarate + L-Alanine <-> L-Glutamate + Pyruvate in the cytosol. L-alanine transaminase (EC 2.6.1.2), encoded by WP_067214877.1 or WP_067218514.1.
- 2-Oxoglutarate + L-Aspartate <-> L-Glutamate + Oxaloacetate in the cytosol. Aspartate transaminase (EC 2.6.1.1), encoded by WP_067217674.1 or WP_067218514.1 or WP_067218842.1 or WP_067218896.1 or WP_067222333.1 or WP_067222875.1 or WP_088946052.1.
- L-Asparagine + H2O -> L-Aspartate + Ammonium in the cytosol. L-asparaginase (EC 3.5.1.38), encoded by WP_067216025.1 or WP_067222938.1 or WP_083206407.1.
- L-Aspartate + ATP + L-Glutamine + H2O -> AMP + L-Asparagine + L-Glutamate + H+ + Diphosphate in the cytosol. Asparagine synthase (glutamine-hydrolysing) (EC 6.3.5.4), encoded by WP_067219804.1 or WP_067221776.1 or WP_067224159.1.
- L-Aspartate + H2O + O2 -> Hydrogen peroxide + Ammonium + Oxaloacetate in the cytosol. L-aspartate oxidase (EC 1.4.3.2), encoded by WP_067220785.1.
- L-Aspartate -> Fumarate + Ammonium in the cytosol. L-aspartase (EC 4.3.1.1), encoded by WP_067223928.1.

Genes: WP_067218066.1, WP_067214877.1, WP_067218514.1, WP_067216025.1, WP_067222938.1, WP_083206407.1, WP_067219804.1, WP_067221776.1, WP_067224159.1, WP_067220785.1, WP_067223928.1, WP_067217674.1, WP_067218842.1, WP_067218896.1, WP_067222333.1, WP_067222875.1, WP_088946052.1, WP_067221226.1